Gluconeogenesis in Chryseobacterium geocarposphaerae

Class: Carbohydrate biosynthesis. Proteins placed by automatic annotation (unreviewed entries).

Member: glucose-6-phosphate isomerase (EC 5.3.1.9). Genes: pgi (CLV73_3121, A0A2M9C2T2)
  alpha-D-glucose 6-phosphate = beta-D-fructose 6-phosphate [RHEA:11816]
Member: triose-phosphate isomerase (EC 5.3.1.1). Genes: tpiA (CLV73_0016, A0A2M9C5D2)
  D-glyceraldehyde 3-phosphate = dihydroxyacetone phosphate [RHEA:18585]
Member: phosphoenolpyruvate carboxykinase (ATP) (EC 4.1.1.49). Genes: pckA (CLV73_2576, A0A2M9C1G5)
  oxaloacetate + ATP = phosphoenolpyruvate + ADP + CO2 [RHEA:18617]
